Organism: Pseudomonas putida KT2440, genome GCF_000007565.2 (Gammaproteobacteria); 1 of 6 orthologous groups of one pathway present.

- ChiW, Type X secretion system holin-like component ChiW (COG6077): PP_RS08045 (WP_010952643.1, 107 aa), PP_RS20215 (WP_010954710.1, 107 aa)
Not found in this genome: ChiX (COG6078), ChiY (COG6079), ChiZ (COG6080), LydA (COG6081), ZliS (COG3926)

Pathway or system: Type X secretion system.
